# Phenylalanine, tyrosine and tryptophan biosynthesis - Bacillus mojavensis
KEGG pathway bmoj00400
Organism: Bacillus mojavensis (Prokaryotes > Bacteria > Bacilli > Bacillus)
Derived from the reference map by orthology, which does not show that the pathway is active here.
Class: Metabolism > Amino acid metabolism

[Shikimate pathway, phosphoenolpyruvate + erythrose-4P => chorismate (module M00022, complete in this genome)]
1. Phosphoenolpyruvate + D-Erythrose 4-phosphate => 2-Dehydro-3-deoxy-D-arabino-heptonate 7-phosphate. Phosphoenolpyruvate + D-Erythrose 4-phosphate + H2O <=> 2-Dehydro-3-deoxy-D-arabino-heptonate 7-phosphate + Orthophosphate (R01826, EC 2.5.1.54). Catalysed by 3-deoxy-7-phosphoheptulonate synthase / chorismate mutase: aroX (HC660_28420).
2. 2-Dehydro-3-deoxy-D-arabino-heptonate 7-phosphate => 3-Dehydroquinate. 2-Dehydro-3-deoxy-D-arabino-heptonate 7-phosphate <=> 3-Dehydroquinate + Orthophosphate (R03083, EC 4.2.3.4). Catalysed by 3-dehydroquinate synthase: aroB (HC660_21500).
3. 3-Dehydroquinate <=> 3-Dehydroshikimate. 3-Dehydroquinate <=> 3-Dehydroshikimate + H2O (R03084, EC 4.2.1.10). Catalysed by 3-dehydroquinate dehydratase I: aroC (HC660_21880); 3-dehydroquinate dehydratase II: yqhS (HC660_23270).
4. 3-Dehydroshikimate <=> Shikimate. Shikimate + NADP+ <=> 3-Dehydroshikimate + NADPH + H+ (R02413, EC 1.1.1.25). Catalysed by shikimate dehydrogenase: aroE (HC660_24470).
5. Shikimate => Shikimate 3-phosphate. ATP + Shikimate <=> ADP + Shikimate 3-phosphate (R02412, EC 2.7.1.71). Catalysed by shikimate kinase: aroK (HC660_03520).
6. Shikimate 3-phosphate <=> 5-O-(1-Carboxyvinyl)-3-phosphoshikimate. Phosphoenolpyruvate + Shikimate 3-phosphate <=> Orthophosphate + 5-O-(1-Carboxyvinyl)-3-phosphoshikimate (R03460, EC 2.5.1.19). Catalysed by 3-phosphoshikimate 1-carboxyvinyltransferase: aroA (HC660_21400).
7. 5-O-(1-Carboxyvinyl)-3-phosphoshikimate => Chorismate. 5-O-(1-Carboxyvinyl)-3-phosphoshikimate <=> Chorismate + Orthophosphate (R01714, EC 4.2.3.5). Catalysed by chorismate synthase: aroF (HC660_21510).

[Tryptophan biosynthesis, chorismate => tryptophan (module M00023, partly present)]
1. Chorismate => Anthranilate. Chorismate + Ammonia <=> Anthranilate + Pyruvate + H2O (R00985, EC 4.1.3.27). Catalysed by anthranilate synthase component I: trpE (HC660_21480). Alternatively: Chorismate + L-Glutamine <=> Anthranilate + Pyruvate + L-Glutamate (R00986, EC 4.1.3.27). Catalysed by anthranilate synthase component I: trpE.
2. Anthranilate <=> N-(5-Phospho-D-ribosyl)anthranilate. N-(5-Phospho-D-ribosyl)anthranilate + Diphosphate <=> Anthranilate + 5-Phospho-alpha-D-ribose 1-diphosphate (R01073, EC 2.4.2.18). Catalysed by anthranilate phosphoribosyltransferase: trpD (HC660_21470).
3. N-(5-Phospho-D-ribosyl)anthranilate <=> 1-(2-Carboxyphenylamino)-1-deoxy-D-ribulose 5-phosphate (R03509, EC 5.3.1.24). Catalysed by phosphoribosylanthranilate isomerase: trpF (HC660_21450).
4. 1-(2-Carboxyphenylamino)-1-deoxy-D-ribulose 5-phosphate <=> Indoleglycerol phosphate. 1-(2-Carboxyphenylamino)-1-deoxy-D-ribulose 5-phosphate <=> Indoleglycerol phosphate + CO2 + H2O (R03508, EC 4.1.1.48). Catalysed by indole-3-glycerol phosphate synthase: trpC (HC660_21460).
5. Indoleglycerol phosphate <=> L-Tryptophan. L-Serine + Indoleglycerol phosphate <=> L-Tryptophan + D-Glyceraldehyde 3-phosphate + H2O (R02722, EC 4.2.1.20). Catalysed by tryptophan synthase alpha chain: trpA (HC660_21430); tryptophan synthase beta chain: trpB (HC660_21440).

[Phenylalanine biosynthesis, chorismate => phenylpyruvate => phenylalanine (module M00024, partly present)]
1. Chorismate <=> Prephenate (R01715, EC 5.4.99.5). Catalysed by chorismate mutase: aroH (HC660_21490); chorismate mutase: thrR (HC660_25920); 3-deoxy-7-phosphoheptulonate synthase / chorismate mutase: aroX.
2. Prephenate => Phenylpyruvate. Prephenate <=> Phenylpyruvate + H2O + CO2 (R01373, EC 4.2.1.51). Catalysed by prephenate dehydratase: pheA (HC660_25910).
3. Phenylpyruvate <=> L-Phenylalanine. L-Phenylalanine + 2-Oxoglutarate <=> Phenylpyruvate + L-Glutamate (R00694, EC 2.6.1.1, 2.6.1.9). Catalysed by aspartate aminotransferase: aspB (HC660_21170); histidinol-phosphate aminotransferase: hisC (HC660_21420); aspartate aminotransferase: yhdR (HC660_10170).

[Tyrosine biosynthesis, chorismate => HPP => tyrosine (module M00025, partly present)]
1. Chorismate <=> Prephenate. Reaction R01715 (aroH, thrR, aroX), as in step 1 of module M00024.
2. Prephenate <=> 3-(4-Hydroxyphenyl)pyruvate. Prephenate + NAD+ <=> 3-(4-Hydroxyphenyl)pyruvate + CO2 + NADH + H+ (R01728, EC 1.3.1.12). Catalysed by prephenate dehydrogenase: tyrA (HC660_21410).
3. 3-(4-Hydroxyphenyl)pyruvate <=> L-Tyrosine. L-Tyrosine + 2-Oxoglutarate <=> 3-(4-Hydroxyphenyl)pyruvate + L-Glutamate (R00734, EC 2.6.1.1, 2.6.1.9). Catalysed by aspartate aminotransferase: aspB; histidinol-phosphate aminotransferase: hisC; aspartate aminotransferase: yhdR.

[Further reactions]
* L-Arogenate => L-Phenylalanine. L-Arogenate <=> L-Phenylalanine + H2O + CO2 (R00691, EC 4.2.1.51). Catalysed by prephenate dehydratase: pheA.
* Indoleglycerol phosphate <=> Indole. Indoleglycerol phosphate <=> Indole + D-Glyceraldehyde 3-phosphate (R02340, EC 4.2.1.20). Catalysed by tryptophan synthase alpha chain: trpA; tryptophan synthase beta chain: trpB.
* Indole => L-Tryptophan. L-Serine + Indole <=> L-Tryptophan + H2O (R00674, EC 4.2.1.20). Catalysed by tryptophan synthase alpha chain: trpA; tryptophan synthase beta chain: trpB.

[Modules complete in this genome]
* Shikimate pathway, phosphoenolpyruvate + erythrose-4P => chorismate (M00022)
